Amino acids and related molecules in Idiomarina xiamenensis 10 D 4
Subsystem of EMBL GEMs Idiomarina xiamenensis 10 D 4, a genome-scale metabolic model of Idiomarina xiamenensis 10 D 4. It holds 8 reactions and 5 genes.
The model file names no subsystems; reactions are grouped by the subsystem or pathway that their identifiers have in BiGG, VMH, KEGG or MetaCyc, so a group may be only a fragment of its pathway.

- (R)-2,3-Dihydroxy-3-methylpentanoate → H2O + R 2 Oxo 3 methylpentanoate in the cytosol. Dihydroxy acid dehydratase  2 3 dihydroxy 3 methylpentanoate, no gene assigned.
- H2O + L-Isoleucine + NAD+ ⇌ H+ + NADH + Ammonium + R 2 Oxo 3 methylpentanoate in the cytosol. Isoleucine dehydrogenase (EC 1.4.1.20, 1.4.1.9), encoded by WP_008487407.1.
- L-Glutamate + 3-(Imidazol-4-yl)-2-oxopropyl phosphate → 2-Oxoglutarate + H+ + L-Histidinol phosphate in the cytosol. Histidinol phosphate transaminase (EC 2.6.1.9), encoded by WP_008487345.1.
- N2-Acetyl-L-ornithine + L-Glutamate ⇌ N-Acetyl-L-glutamate + L Ornithine in the cytosol. Ornithine transacetylase (EC 2.3.1.35), no gene assigned.
- Carbamoyl phosphate + L Ornithine ⇌ L-Citrulline + H+ + Phosphate in the cytosol. Ornithine carbamoyltransferase (EC 2.1.3.3), encoded by WP_008489519.1.
- L-Cysteine + H2O → H+ + Hydrogen sulfide + Ammonium + Pyruvate in the cytosol. Tryptophanase  L cysteine (EC 4.4.1.1, 4.4.1.28, 4.4.1.8), encoded by WP_008489368.1.
- Reduced thioredoxin + L Methionine S oxide → H2O + L-Methionine + Oxidized thioredoxin in the cytosol. L methionine S oxide reductase  trdrd (EC 1.8.4.13, 1.8.4.14), encoded by WP_008487588.1.
- Hydrogen peroxide + L-Methionine → H2O + L Methionine S oxide in the cytosol. L methionine S oxide reductase  H2O2, encoded by WP_008487588.1.